Protein export - Citrobacter youngae
KEGG pathway cyo03060
Organism: Citrobacter youngae (Prokaryotes > Bacteria > Enterobacteria > Citrobacter)
Genes are placed on KEGG's reference pathway by orthology. The organism may not use every step.
Class: Genetic Information Processing > Folding, sorting and degradation

Genes:
* CD187_02040: preprotein translocase subunit SecY [K03076]
* CD187_22770: protein translocase subunit SecE [K03073]
* CD187_02695: preprotein translocase subunit SecG [K03075]
* secD (CD187_18280): protein translocase subunit SecD [K03072]
* secF (CD187_18275): protein translocase subunit SecF [K03074]
* CD187_18285: preprotein translocase subunit YajC [K03210]
* CD187_24165: membrane protein insertase YidC [K03217]
* CD187_20035: preprotein translocase subunit SecA [K03070; EC 7.4.2.8]
* CD187_00650: protein-export protein SecB [K03071]
* CD187_20040: SecA regulator SecM [K13301]
* CD187_06250: signal recognition particle protein [K03106; EC 3.6.5.4]
* ffs (CD187_18020): signal recognition particle sRNA small type [K01983]
* CD187_01260: signal recognition particle-docking protein FtsY [K03110]
* arsA (CD187_13015): arsenical pump-driving ATPase [K01551; EC 7.3.2.7, 7.3.-.-]
* arsA (CD187_13030): arsenical pump-driving ATPase [K01551; EC 7.3.2.7, 7.3.-.-]
* arsA (CD187_19085): arsenical pump-driving ATPase [K01551; EC 7.3.2.7, 7.3.-.-]
* CD187_23570: twin-arginine translocase subunit TatA [K03116]
* tatB (CD187_23565): twin-arginine translocase subunit TatB [K03117]
* tatC (CD187_23560): twin-arginine translocase subunit TatC [K03118]
* CD187_17090: twin-arginine translocase subunit TatA [K03425]
* CD187_06470: S26 family signal peptidase [K03100; EC 3.4.21.89]
* CD187_20425: signal peptidase II [K03101; EC 3.4.23.36]
